phosphatidylcholine acyl editing

Organism: Elaeis guineensis
Source: OilpalmCyc enzyme list, placed on PMN pathways by enzyme name (computationally predicted pathway/genome database)

Identifier: PWY-6803
Pathway class: Fatty Acid and Lipid Biosynthesis
Linked pathways: a long-chain fatty acyl-CoA -> diacylglycerol and triacylglycerol biosynthesis; an acyl-CoA -> diacylglycerol and triacylglycerol biosynthesis
Evidence in the reference record: computational

Summary (from the reference record of this pathway):
Triacyglycerols (TAG) from vegetable oils are a major source of essential fatty acids in human diet, namely polyunsaturated fatty acids (PUFA) linoleate (18:2) and linolenate (18:3). In oilseeds, TAG is synthesized via the Kennedy pathway, where the precursor diacylglycerol (DAG) is de novo synthesized from glycerol-3-phosphate. In addition to the Kennedy pathway, there are several other paths supplying DAG for TAG biosynthesis during seed development in plants [PMID 19329563]. They involve a reverse activity of CDP-choline:1,2-diacylglycerol cholinephosphotransferas, and/or a novel enzyme phosphatidylcholine:diacylglycerol cholinephosphotransferase. Since further desaturation of 18:1 to form 18:2 and 18:3 occurs mainly in phosphatidylcholine (PC), these alternative paths can provide PC-derived DAG species which are enriched in PUFA for TAG synthesis. Further more, an acyl editing (acyl exchange) mechanism also exists that can further enrich PUFA in oilseed TAG [PMID 19329563]. Acyl exchange between acyl-CoA and PC has been detected in a number of plant species including microsomal preparations of developing safflower cotyledons [PMID 6497849] and developing soybean embryos [PMID 19329563]. Further experiments are required to reveal whether a reverse activity of acyl-CoA:lysophosphatidylcholine acyltransferase (LPCAT, 2.3.1.23) or a phospholipase A (3.1.1.4, 3.1.1.32), or both are involved in acyl-CoA and lysophosphatidylcholine generation [PMID 19329563]. In either case, PC-derived acyl-CoAs, which are rich in PUFA, can feed into the Kennedy pathway for TAG synthesis. Lysophosphatidylcholines can be converted back to PC to replenish the PC pool by the forward reaction of 2.3.1.23. In addition, in the forward reaction de novo synthesized acyl-CoAs can be incorporated into PC.

Reaction steps:
1. a phosphatidylcholine + H2O => a 1-lysophosphatidylcholine + a fatty acid + H+ (EC 3.1.1.32; PHOSPHOLIPASE-A1-RXN)
   enzyme: phospholipase A1, encoded by p5.00_sc03770_p0001, p5.00_sc00110_p0018, p5.00_sc00116_p0039, p5.00_sc00146_p0030, p5.00_sc00062_p0031, p5.00_sc00062_p0032, p5.00_sc00173_p0031, p5.00_sc00013_p0031, p5.00_sc00013_p0032, p5.00_sc00181_p0026, p5.00_sc00072_p0078, p5.00_sc00074_p0080, p5.00_sc00016_p0194, p5.00_sc00018_p0175, p5.00_sc00018_p0176, p5.00_sc00001_p0465, p5.00_sc00021_p0031, p5.00_sc00263_p0032, p5.00_sc00022_p0095, p5.00_sc00023_p0144, p5.00_sc00313_p0010, p5.00_sc00396_p0007, p5.00_sc00032_p0022, p5.00_sc00032_p0029, p5.00_sc00032_p0144, p5.00_sc00004_p0236, p5.00_sc00034_p0161, p5.00_sc00841_p0001, p5.00_sc00006_p0062, p5.00_sc00040_p0034, p5.00_sc02332_p0001
2. a phosphatidylcholine + H2O => a 2-lysophosphatidylcholine + a fatty acid + H+ (EC 3.1.1.4; PHOSPHOLIPASE-A2-RXN)
   enzyme: phosphatidylcholine sn-2 acylhydrolase, encoded by p5.00_sc15533_p0001, p5.00_sc00146_p0030, p5.00_sc00010_p0070, p5.00_sc00068_p0111, p5.00_sc00068_p0112, p5.00_sc00068_p0113, p5.00_sc00071_p0113, p5.00_sc00205_p0006, p5.00_sc00208_p0004, p5.00_sc00016_p0194, p5.00_sc00017_p0030, p5.00_sc00079_p0005, p5.00_sc00236_p0023, p5.00_sc00245_p0015, p5.00_sc00022_p0033, p5.00_sc00001_p0827, p5.00_sc00030_p0119, p5.00_sc00031_p0090, p5.00_sc00031_p0091, p5.00_sc00031_p0151, p5.00_sc00032_p0040, p5.00_sc00004_p0236, p5.00_sc00515_p0004, p5.00_sc00038_p0099, p5.00_sc00005_p0234, p5.00_sc00044_p0037
3. a phosphatidylcholine + coenzyme A <=> an acyl-CoA + a 2-lysophosphatidylcholine (EC 2.3.1.23; 2.3.1.23-RXN)
   enzyme: 1-acylglycerophosphocholine O-acyltransferase, encoded by p5.00_sc00070_p0099, p5.00_sc00016_p0114, p5.00_sc00017_p0295, p5.00_sc00020_p0120, p5.00_sc00021_p0074, p5.00_sc00024_p0015, p5.00_sc00024_p0017, p5.00_sc00002_p0356, p5.00_sc00005_p0302
   follows step 1
4. a long-chain fatty acid + coenzyme A + ATP => a long-chain fatty acyl-CoA + diphosphate + AMP (EC 6.2.1.3; RXN-7904)
   enzyme: Very long-chain acyl-CoA synthetase, encoded by p5.00_sc06230_p0001, p5.00_sc00050_p0047, p5.00_sc00116_p0080, p5.00_sc00126_p0029, p5.00_sc00007_p0229, p5.00_sc00009_p0224, p5.00_sc00065_p0109, p5.00_sc00012_p0166, p5.00_sc00077_p0016, p5.00_sc00018_p0100, p5.00_sc00001_p0305, p5.00_sc00271_p0014, p5.00_sc00283_p0010, p5.00_sc00283_p0011, p5.00_sc00001_p0866, p5.00_sc00364_p0009, p5.00_sc01482_p0002
   follows step 2, 1

Genes (80): p5.00_sc03770_p0001, p5.00_sc00110_p0018, p5.00_sc00116_p0039, p5.00_sc00146_p0030, p5.00_sc00062_p0031, p5.00_sc00062_p0032, p5.00_sc00173_p0031, p5.00_sc00013_p0031, p5.00_sc00013_p0032, p5.00_sc00181_p0026, p5.00_sc00072_p0078, p5.00_sc00074_p0080, p5.00_sc00016_p0194, p5.00_sc00018_p0175, p5.00_sc00018_p0176, p5.00_sc00001_p0465, p5.00_sc00021_p0031, p5.00_sc00263_p0032, p5.00_sc00022_p0095, p5.00_sc00023_p0144, p5.00_sc00313_p0010, p5.00_sc00396_p0007, p5.00_sc00032_p0022, p5.00_sc00032_p0029, p5.00_sc00032_p0144, p5.00_sc00004_p0236, p5.00_sc00034_p0161, p5.00_sc00841_p0001, p5.00_sc00006_p0062, p5.00_sc00040_p0034, p5.00_sc02332_p0001, p5.00_sc15533_p0001, p5.00_sc00010_p0070, p5.00_sc00068_p0111, p5.00_sc00068_p0112, p5.00_sc00068_p0113, p5.00_sc00071_p0113, p5.00_sc00205_p0006, p5.00_sc00208_p0004, p5.00_sc00017_p0030, p5.00_sc00079_p0005, p5.00_sc00236_p0023, p5.00_sc00245_p0015, p5.00_sc00022_p0033, p5.00_sc00001_p0827, p5.00_sc00030_p0119, p5.00_sc00031_p0090, p5.00_sc00031_p0091, p5.00_sc00031_p0151, p5.00_sc00032_p0040, p5.00_sc00515_p0004, p5.00_sc00038_p0099, p5.00_sc00005_p0234, p5.00_sc00044_p0037, p5.00_sc00070_p0099, p5.00_sc00016_p0114, p5.00_sc00017_p0295, p5.00_sc00020_p0120, p5.00_sc00021_p0074, p5.00_sc00024_p0015, p5.00_sc00024_p0017, p5.00_sc00002_p0356, p5.00_sc00005_p0302, p5.00_sc06230_p0001, p5.00_sc00050_p0047, p5.00_sc00116_p0080, p5.00_sc00126_p0029, p5.00_sc00007_p0229, p5.00_sc00009_p0224, p5.00_sc00065_p0109, p5.00_sc00012_p0166, p5.00_sc00077_p0016, p5.00_sc00018_p0100, p5.00_sc00001_p0305, p5.00_sc00271_p0014, p5.00_sc00283_p0010, p5.00_sc00283_p0011, p5.00_sc00001_p0866, p5.00_sc00364_p0009, p5.00_sc01482_p0002
